Organism: Mucor ambiguus. Proteins placed by automatic annotation (unreviewed entries).

Other members. Genes: MAM1_0228c08381 (A0A0C9MN36), MAM1_0268c08979 (A0A0C9N0L6)

Pathway: oxidative phosphorylation (energy metabolism) in Mucor ambiguus.
